Secondary metabolism > terpenoids > methylerythritol phosphate (MEP) pathway
Solanum tuberosum, MapMan bin assignment (PLAZA 5.0)

Identifier: 9.1.2
Parent bin: Secondary metabolism > terpenoids
Child terms with annotated genes: Secondary metabolism > terpenoids > methylerythritol phosphate (MEP) pathway > 1-deoxy-d-xylulose 5-phosphate import (2); Secondary metabolism > terpenoids > methylerythritol phosphate (MEP) pathway > 1-deoxy-D-xylulose 5-phosphate synthase (DXS) (3); Secondary metabolism > terpenoids > methylerythritol phosphate (MEP) pathway > 1-deoxy-D-xylulose 5-phosphate reductase (DXR) (1); Secondary metabolism > terpenoids > methylerythritol phosphate (MEP) pathway > 4-diphosphocytidyl-2-C-methyl-D-erythritol synthase (1); Secondary metabolism > terpenoids > methylerythritol phosphate (MEP) pathway > 4-diphosphocytidyl-2-C-methyl-D-erythritol kinase (1); Secondary metabolism > terpenoids > methylerythritol phosphate (MEP) pathway > 2-C-methyl-D-erythritol 2,4-cyclodiphosphate synthase (1); Secondary metabolism > terpenoids > methylerythritol phosphate (MEP) pathway > 4-hydroxy-3-methylbut-2-enyl diphosphate synthase (1); Secondary metabolism > terpenoids > methylerythritol phosphate (MEP) pathway > 4-hydroxy-3-methylbut-2-enyl diphosphate reductase (1)

Secondary metabolism > terpenoids > methylerythritol phosphate (MEP) pathway > 1-deoxy-d-xylulose 5-phosphate import (2):
LOC102588269 PGSC0003DMG400004938

Secondary metabolism > terpenoids > methylerythritol phosphate (MEP) pathway > 1-deoxy-D-xylulose 5-phosphate synthase (DXS) (3):
DXS1, LOC102598525, PGSC0003DMG400029091

Secondary metabolism > terpenoids > methylerythritol phosphate (MEP) pathway > 1-deoxy-D-xylulose 5-phosphate reductase (DXR) (1):
LOC102596520

Secondary metabolism > terpenoids > methylerythritol phosphate (MEP) pathway > 4-diphosphocytidyl-2-C-methyl-D-erythritol synthase (1):
- LOC102588399 (2-C-methyl-D-erythritol 4-phosphate cytidylyltransferase, chloroplastic)

Secondary metabolism > terpenoids > methylerythritol phosphate (MEP) pathway > 4-diphosphocytidyl-2-C-methyl-D-erythritol kinase (1):
- LOC102601451 (4-diphosphocytidyl-2-C-methyl-D-erythritol kinase, chloroplastic/chromoplastic)

Secondary metabolism > terpenoids > methylerythritol phosphate (MEP) pathway > 2-C-methyl-D-erythritol 2,4-cyclodiphosphate synthase (1):
- LOC102582363 (2-C-methyl-D-erythritol 2,4-cyclodiphosphate synthase, chloroplastic)

Secondary metabolism > terpenoids > methylerythritol phosphate (MEP) pathway > 4-hydroxy-3-methylbut-2-enyl diphosphate synthase (1):
LOC102591285

Secondary metabolism > terpenoids > methylerythritol phosphate (MEP) pathway > 4-hydroxy-3-methylbut-2-enyl diphosphate reductase (1):
- PGSC0003DMG400025165
